One subsystem of EMBL GEMs Azospirillum halopraeferens DSM 3675, a genome-scale metabolic model of Azospirillum halopraeferens DSM 3675: 30 reactions and 21 genes.
The model file names no subsystems; reactions are grouped by the subsystem or pathway that their identifiers have in BiGG, VMH, KEGG or MetaCyc, so a group may be only a fragment of its pathway.

1. D-alanine-D-alanine dipeptidase, EC 3.4.13.22
   D-Alanyl-D-alanine + H2O => 2 D-Alanine  (cytosol)
   Genes: WP_029010883.1

2. Murein D,D-endopeptidase (murein5px4p) (periplasm)
   H2O + Two disacharide linked murein units, pentapeptide crosslinked tetrapeptide (A2pm->D-ala) (middle of chain) => Two linked disacharide pentapeptide and tetrapeptide murein units (uncrosslinked, middle of chain)  (periplasm)
   Genes: WP_051340440.1 or WP_084536577.1

3. Murein D,D-endopeptidase (murein4px4px4p) (periplasm)
   H2O + Three disacharide linked murein units (tetrapeptide crosslinked tetrapeptide (A2pm->D-ala) & tetrapeptide corsslinked tetrapeptide (A2pm->D-ala)) (middle of chain) => Three disacharide linked murein units (tetrapeptide crosslinked tetrapeptide (A2pm->D-ala), one uncrosslinked tetrapaptide) (middle of chain)  (periplasm)
   Genes: WP_051340440.1 or WP_084536577.1

4. Murein lytic transglycosylase (murein4px4p4p) (periplasm)
   Three disacharide linked murein units (tetrapeptide crosslinked tetrapeptide (A2pm->D-ala), one uncrosslinked tetrapaptide) (middle of chain) => N-Acetyl-D-glucosamine(anhydrous)N-Acetylmuramyl-tetrapeptide + Two disacharide linked murein units, tetrapeptide corsslinked tetrapeptide (A2pm->D-ala) (middle of chain)  (periplasm)
   Genes: WP_029006792.1 or WP_029006859.1 or WP_029009565.1 or WP_051340410.1 or WP_084536821.1

5. N-Acetyl-D-glucosamine(anhydrous)N-Acetylmuramyl-tetrapeptide amidase (periplasm)
   N-Acetyl-D-glucosamine(anhydrous)N-Acetylmuramyl-tetrapeptide + H2O => L-alanine-D-glutamate-meso-2,6-diaminoheptanedioate-D-alanine + N-Acetyl-D-glucosamine(anhydrous)N-Acetylmuramic acid  (periplasm)
   Genes: WP_029006843.1 or WP_029006975.1

6. Tetrapeptide L,D-carboxypeptidase (periplasm)
   L-alanine-D-glutamate-meso-2,6-diaminoheptanedioate-D-alanine + H2O => L-alanine-D-glutamate-meso-2,6-diaminoheptanedioate + D-Alanine  (periplasm)

7. Tripeptide (LalaDgluMdap) transport via ABC system (periplasm)
   ATP [cytosol] + H2O [cytosol] + L-alanine-D-glutamate-meso-2,6-diaminoheptanedioate [periplasm] => L-alanine-D-glutamate-meso-2,6-diaminoheptanedioate [cytosol] + ADP [cytosol] + H+ [cytosol] + Phosphate [cytosol]

8. L-alanyl-gamma-D-glutamyl-meso-diaminopimelate hydrolase
   L-alanine-D-glutamate-meso-2,6-diaminoheptanedioate + H2O => Meso-2,6-Diaminoheptanedioate + L-alanine-D-glutamate  (cytosol)

9. L-alanyl-gamma-glutamate epimerase, EC 5.1.1.20
   L-alanine-D-glutamate <=> L-alanine-L-glutamate  (cytosol)
   Genes: WP_029007736.1

10. L-alanyl-gamma-L-glutamate peptidase, EC 3.4.13.18
   L-alanine-L-glutamate + H2O => L-Alanine + L-Glutamate  (cytosol)

11. GlcNAc-anhMurNAc transport in via proton symport (periplasm)
   N-Acetyl-D-glucosamine(anhydrous)N-Acetylmuramic acid [periplasm] + H+ [periplasm] => N-Acetyl-D-glucosamine(anhydrous)N-Acetylmuramic acid [cytosol] + H+ [cytosol]
   Genes: WP_084536580.1

12. N-Acetyl-D-glucosamine(anhydrous)N-Acetylmuramyl beta -1,4-N-acetylglucosaminidase
   N-Acetyl-D-glucosamine(anhydrous)N-Acetylmuramic acid + H2O => N-Acetyl-D-glucosamine + 1,6-anhydrous-N-Acetylmuramate  (cytosol)
   Genes: WP_051340275.1

13. N-acetylglucosamine kinase, EC 2.7.1.59
   N-Acetyl-D-glucosamine + ATP => N-Acetyl-D-glucosamine 6-phosphate + ADP + H+  (cytosol)

14. 1,6-anhydrous-N-Acetylmuramate kinase
   1,6-anhydrous-N-Acetylmuramate + ATP + H2O => N-acetylmuramate 6-phosphate + ADP + H+  (cytosol)
   Genes: WP_029007705.1

15. GlcNAc-anhMurNAc tetrapeptide transport in via proton symport (periplasm)
   N-Acetyl-D-glucosamine(anhydrous)N-Acetylmuramyl-tetrapeptide [periplasm] + H+ [periplasm] => N-Acetyl-D-glucosamine(anhydrous)N-Acetylmuramyl-tetrapeptide [cytosol] + H+ [cytosol]
   Genes: WP_084536580.1

16. N-Acetyl-D-glucosamine(anhydrous)N-Acetylmuramyl-tetrapeptide amidase
   N-Acetyl-D-glucosamine(anhydrous)N-Acetylmuramyl-tetrapeptide + H2O => L-alanine-D-glutamate-meso-2,6-diaminoheptanedioate-D-alanine + N-Acetyl-D-glucosamine(anhydrous)N-Acetylmuramic acid  (cytosol)
   Genes: WP_029006975.1 or WP_084536759.1

17. Tetrapeptide L,D-carboxypeptidase
   L-alanine-D-glutamate-meso-2,6-diaminoheptanedioate-D-alanine + H2O => L-alanine-D-glutamate-meso-2,6-diaminoheptanedioate + D-Alanine  (cytosol)

18. N-Acetyl-D-glucosamine(anhydrous)N-Acetylmuramyl-tetrapeptide beta -1,4-N-acetylglucosaminidase
   N-Acetyl-D-glucosamine(anhydrous)N-Acetylmuramyl-tetrapeptide + H2O => N-Acetyl-D-glucosamine + 1,6-anhydrous-N-Acetylmuramyl-tetrapeptide  (cytosol)
   Genes: WP_051340275.1

19. Anhydrous-N-Acetylmuramyl-tetrapeptide amidase
   1,6-anhydrous-N-Acetylmuramyl-tetrapeptide + H2O => L-alanine-D-glutamate-meso-2,6-diaminoheptanedioate-D-alanine + 1,6-anhydrous-N-Acetylmuramate  (cytosol)
   Genes: WP_029006975.1 or WP_084536759.1

20. Murein D,D-endopeptidase (murein4px4p) (periplasm)
   H2O + Two disacharide linked murein units, tetrapeptide corsslinked tetrapeptide (A2pm->D-ala) (middle of chain) => Two linked disacharide tetrapeptide murein units (uncrosslinked, middle of chain)  (periplasm)
   Genes: WP_051340440.1 or WP_084536577.1

21. Murein lytic transglycosylase (murein4p4p) (periplasm)
   Two linked disacharide tetrapeptide murein units (uncrosslinked, middle of chain) => 2 N-Acetyl-D-glucosamine(anhydrous)N-Acetylmuramyl-tetrapeptide  (periplasm)
   Genes: WP_029006792.1 or WP_029006859.1 or WP_029009565.1 or WP_051340410.1 or WP_084536821.1

22. Murein L,D-endopeptidase (murein3px3p) (periplasm)
   H2O + Two disacharide linked murein units, tripeptide crosslinked tripeptide (A2pm->A2pm) (middle of chain) => Two linked disacharide tripeptide murein units (uncrosslinked, middle of chain)  (periplasm)
   Genes: WP_029007590.1 or WP_029011002.1 or WP_035690690.1 or WP_084536732.1 or WP_084536918.1 or WP_084536949.1

23. Murein lytic transglycosylase (murein3p3p) (periplasm)
   Two linked disacharide tripeptide murein units (uncrosslinked, middle of chain) => 2 N-Acetyl-D-glucosamine(anhydrous)N-Acetylmuramyl-tripeptide  (periplasm)
   Genes: WP_029006792.1 or WP_029006859.1 or WP_029009565.1 or WP_051340410.1 or WP_084536821.1

24. N-Acetyl-D-glucosamine(anhydrous)N-Acetylmuramyl-tripeptide amidase (periplasm)
   N-Acetyl-D-glucosamine(anhydrous)N-Acetylmuramyl-tripeptide + H2O => L-alanine-D-glutamate-meso-2,6-diaminoheptanedioate + N-Acetyl-D-glucosamine(anhydrous)N-Acetylmuramic acid  (periplasm)
   Genes: WP_029006843.1 or WP_029006975.1

25. GlcNAc-anhMurNAc tripeptide transport in via proton symport (periplasm)
   N-Acetyl-D-glucosamine(anhydrous)N-Acetylmuramyl-tripeptide [periplasm] + H+ [periplasm] => N-Acetyl-D-glucosamine(anhydrous)N-Acetylmuramyl-tripeptide [cytosol] + H+ [cytosol]
   Genes: WP_084536580.1

26. N-Acetyl-D-glucosamine(anhydrous)N-Acetylmuramyl-tripeptide amidase
   N-Acetyl-D-glucosamine(anhydrous)N-Acetylmuramyl-tripeptide + H2O => L-alanine-D-glutamate-meso-2,6-diaminoheptanedioate + N-Acetyl-D-glucosamine(anhydrous)N-Acetylmuramic acid  (cytosol)
   Genes: WP_029006975.1 or WP_084536759.1

27. N-Acetyl-D-glucosamine(anhydrous)N-Acetylmuramyl-tripeptide beta -1,4-N-acetylglucosaminidase
   N-Acetyl-D-glucosamine(anhydrous)N-Acetylmuramyl-tripeptide + H2O => N-Acetyl-D-glucosamine + 1,6-anhydrous-N-Acetylmuramyl-tripeptide  (cytosol)
   Genes: WP_051340275.1

28. Anhydrous-N-Acetylmuramyl-tripeptide amidase
   1,6-anhydrous-N-Acetylmuramyl-tripeptide + H2O => L-alanine-D-glutamate-meso-2,6-diaminoheptanedioate + 1,6-anhydrous-N-Acetylmuramate  (cytosol)
   Genes: WP_029006975.1 or WP_084536759.1

29. Murein L,D-endopeptidase (murein5px3p) (periplasm)
   H2O + Two disacharide linked murein units, pentapeptide corsslinked tripeptide (A2pm->A2pm) (middle of chain) => Two linked disacharide pentapeptide and tripeptide murein units (uncrosslinked, middle of chain)  (periplasm)
   Genes: WP_029007590.1 or WP_029011002.1 or WP_035690690.1 or WP_084536732.1 or WP_084536918.1 or WP_084536949.1

30. Murein lytic transglycosylase (murein4p3p) (periplasm)
   Two linked disacharide tetrapeptide and tripeptide murein units (uncrosslinked, middle of chain) => N-Acetyl-D-glucosamine(anhydrous)N-Acetylmuramyl-tripeptide + N-Acetyl-D-glucosamine(anhydrous)N-Acetylmuramyl-tetrapeptide  (periplasm)
   Genes: WP_029006792.1 or WP_029006859.1 or WP_029009565.1 or WP_051340410.1 or WP_084536821.1

Subsystem: Murein Recycling